A KEGG organism pathway
Organism: Pectobacterium parvum (Prokaryotes > Bacteria > Enterobacteria > Pectobacterium)
Projected from a reference pathway through KEGG orthologs, so not all of it need apply to this organism.

## Reactions
di-trans,poly-cis-Undecaprenyl diphosphate => di-trans,poly-cis-Undecaprenyl phosphate. di-trans,poly-cis-Undecaprenyl diphosphate + H2O <=> di-trans,poly-cis-Undecaprenyl phosphate + Orthophosphate (R05627, EC 3.6.1.27). Catalysed by undecaprenyl-diphosphatase: bacA (LOZ86_04825).
D-Alanine + (DAG)1 (Glc)2 (GlcNAc)1 (Gro)2 (*)1 (P)2 => (Ala)1 (DAG)1 (Glc)2 (GlcNAc)1 (Gro)2 (*)1 (P)2. ATP + D-Alanine + G13185 <=> AMP + Diphosphate + G13186 (R12812, EC 6.1.1.13). Catalysed by D-alanine--poly(phosphoribitol) ligase subunit 1: LOZ86_14595; membrane protein involved in D-alanine export: LOZ86_14600; D-alanine transfer protein: LOZ86_14605; D-alanine--poly(phosphoribitol) ligase subunit 2: LOZ86_14590.
D-Alanine + (DAG)1 (Gal)2 (Glc)1 (Gro)2 (*)1 (P)2 => (Ala)1 (DAG)1 (Gal)2 (Glc)1 (Gro)2 (*)1 (P)2. ATP + D-Alanine + G13192 <=> AMP + Diphosphate + G13193 (R12904, EC 6.1.1.13). Catalysed by D-alanine--poly(phosphoribitol) ligase subunit 1: LOZ86_14595; membrane protein involved in D-alanine export: LOZ86_14600; D-alanine transfer protein: LOZ86_14605; D-alanine--poly(phosphoribitol) ligase subunit 2: LOZ86_14590.
UDP-N-acetyl-D-glucosamine + di-trans,poly-cis-Undecaprenyl phosphate => N-Acetyl-alpha-D-glucosaminyl-diphospho-ditrans,octacis-undecaprenol. UDP-N-acetyl-D-glucosamine + di-trans,poly-cis-Undecaprenyl phosphate <=> N-Acetyl-alpha-D-glucosaminyl-diphospho-ditrans,octacis-undecaprenol + UMP (R12859, EC 2.7.8.33). Catalysed by UDP-GlcNAc:undecaprenyl-phosphate/decaprenyl-phosphate GlcNAc-1-phosphate transferase: wecA (LOZ86_07030), wecA (LOZ86_02250).
D-Alanine + alpha-Glycosylated WTA => (Ala)1 (Glc)1 (GlcNAc)1 (Gro)2 (ManNAc)1 (*)1 (P)2 (PP-Und)1. ATP + D-Alanine + alpha-Glycosylated WTA <=> AMP + Diphosphate + G13180 (R12863, EC 6.1.1.13). Catalysed by D-alanine--poly(phosphoribitol) ligase subunit 1: LOZ86_14595; membrane protein involved in D-alanine export: LOZ86_14600; D-alanine transfer protein: LOZ86_14605; D-alanine--poly(phosphoribitol) ligase subunit 2: LOZ86_14590.
D-Alanine + beta-Glycosylated WTA => (Ala)1 (Glc)1 (GlcNAc)1 (Gro)1 (ManNAc)1 (Rib-ol)2 (*)1 (P)3 (PP-Und)1. ATP + D-Alanine + beta-Glycosylated WTA <=> AMP + Diphosphate + G13171 (R12867, EC 6.1.1.13). Catalysed by D-alanine--poly(phosphoribitol) ligase subunit 1: LOZ86_14595; membrane protein involved in D-alanine export: LOZ86_14600; D-alanine transfer protein: LOZ86_14605; D-alanine--poly(phosphoribitol) ligase subunit 2: LOZ86_14590.
D-Alanine + alpha-O-GlcNAcylated WTA => (Ala)1 (GlcNAc)2 (Gro)2 (ManNAc)1 (Rib-ol)1 (*)1 (P)3 (PP-Und)1. ATP + D-Alanine + alpha-O-GlcNAcylated WTA <=> AMP + Diphosphate + G13175 (R12871, EC 6.1.1.13). Catalysed by D-alanine--poly(phosphoribitol) ligase subunit 1: LOZ86_14595; membrane protein involved in D-alanine export: LOZ86_14600; D-alanine transfer protein: LOZ86_14605; D-alanine--poly(phosphoribitol) ligase subunit 2: LOZ86_14590.
D-Alanine + beta-O-GlcNAcylated WTA => (Ala)1 (GlcNAc)2 (Gro)2 (ManNAc)1 (Rib-ol)1 (*)1 (P)3 (PP-Und)1. ATP + D-Alanine + beta-O-GlcNAcylated WTA <=> AMP + Diphosphate + G13177 (R12873, EC 6.1.1.13). Catalysed by D-alanine--poly(phosphoribitol) ligase subunit 1: LOZ86_14595; membrane protein involved in D-alanine export: LOZ86_14600; D-alanine transfer protein: LOZ86_14605; D-alanine--poly(phosphoribitol) ligase subunit 2: LOZ86_14590.
D-Alanine + (GlcNAc)2 (Gro)2 (ManNAc)1 (Rib-ol)1 (*)1 (P)3 (PP-Und)1 => (Ala)1 (GlcNAc)2 (Gro)2 (ManNAc)1 (Rib-ol)1 (*)1 (P)3 (PP-Und)1. ATP + D-Alanine + G13178 <=> AMP + Diphosphate + G13179 (R12875, EC 6.1.1.13). Catalysed by D-alanine--poly(phosphoribitol) ligase subunit 1: LOZ86_14595; membrane protein involved in D-alanine export: LOZ86_14600; D-alanine transfer protein: LOZ86_14605; D-alanine--poly(phosphoribitol) ligase subunit 2: LOZ86_14590.

The pathway described above: Teichoic acid biosynthesis - Pectobacterium parvum
KEGG pathway ppav00552
Class: Metabolism > Glycan biosynthesis and metabolism

Teichoic acids (TAs) are a class of cell surface glycopolymers found in the cell wall of Gram-positive bacteria. They are anionic polymers consisting of glycerol phosphate (GroP) or ribitol phosphate (RboP) repeat units linked by phosphodiester bonds. There are two types of teichoic acids: wall teichoic acid (WTA), which is attached to peptidoglycan by a disaccharide linkage unit, and lipoteichoic acid (LTA), which is attached to the plasma membrane by the Glc-DAG anchor. The repat units of both WTA and LTA may further be modified by glycosyl residues and/or D-alanine esters, generating structural variations.
